One subsystem of EMBL GEMs Bifidobacterium bombi DSM 19703, a genome-scale metabolic model of Bifidobacterium bombi DSM 19703: 4 reactions and 1 gene.
The model file names no subsystems; reactions are grouped by the subsystem or pathway that their identifiers have in BiGG, VMH, KEGG or MetaCyc, so a group may be only a fragment of its pathway.

1. 4 hydroxyphenylacetate 3 monooxygenase nadh, EC 1.14.14.9
   H+ + NADH + O2 + 4-Hydroxyphenylacetate -> H2O + NAD+ + 3-4-Dihydroxyphenylacetate  (cytosol)

2. 3 4 dihydroxyphenylacetate 2 3 dioxygenase, EC 1.13.11.15
   O2 + 3-4-Dihydroxyphenylacetate -> H+ + 2-Hydroxy-5-carboxymethylmuconate-Semialdehyde  (cytosol)

3. 4 carboxy 2 hydroxymuconate 6 semialdehyde dehydrogenase, EC 1.2.1.60
   H2O + NAD+ + 2-Hydroxy-5-carboxymethylmuconate-Semialdehyde -> 2 H+ + NADH + 5-Carboxymethyl-2-hydroxymuconate  (cytosol)

4. 5 carboxy 2 oxohept 3 enedioate decarboxylation
   H+ + 5-Carboxy-2-oxohept-3-enedioate -> CO2 + 2-Hydroxyhepta-2-4-dienedioate  (cytosol)
   Genes: WP_044087067.1

Subsystem: 4 hydroxyphenylacetate catabolism